Pathway: Cytokine-cytokine receptor interaction - Echinops telfairi (small Madagascar hedgehog)
KEGG pathway etf04060
Organism: Echinops telfairi (small Madagascar hedgehog) (Eukaryotes > Animals > Mammals > other Eutheria)
The steps and any description are KEGG's general ones. This genome's genes are matched to them by orthology.
Class: Environmental Information Processing > Signaling molecules and interaction

Cytokines are soluble extracellular proteins or glycoproteins that are crucial intercellular regulators and mobilizers of cells engaged in innate as well as adaptive inflammatory host defenses, cell growth, differentiation, cell death, angiogenesis, and development and repair processes aimed at the restoration of homeostasis. Cytokines are released by various cells in the body, usually in response to an activating stimulus, and they induce responses through binding to specific receptors on the cell surface of target cells. Cytokines can be grouped by structure into different families and their receptors can likewise be grouped.

## Interactions and regulation (reference wiring, genes placed by orthology)
  IL6/123522712 [IL6] activates the complex of IL6ST + IL6R.
  101650862 [IFNA] activates the complex of IFNAR2 + IFNAR1.
  TNF activates TNFRSF1A and TNFRSF1B.
  CCL1 activates CCR8 and ACKR4.
  CCL19 activates ACKR4 and CCR7.
  CCL21 activates ACKR4 and CCR7.
  101645851 [CCL3] activates 101649395 [CCR5].
  101646163 [CCL4] activates 101649395 [CCR5].
  101647727 [CXCL1_2_3]/101648039 [CXCL1_2_3] activates CXCR1 and 101657191 [CXCR2]/101658450 [CXCR2].
  101638057 [CXCL5_6] activates CXCR1 and 101657191 [CXCR2]/101658450 [CXCR2].
  CXCL8 activates CXCR1 and 101657191 [CXCR2]/101658450 [CXCR2].
  IL2 activates the complex of IL2RG + IL2RB + IL2RA and the complex of IL2RG + IL2RB.
  IL4 activates the complex of IL4R + IL2RG.
  IL7 activates the complex of IL7R + IL2RG.
  IL11 activates the complex of IL11RA + IL6ST.
  IL12A/IL12B activates the complex of IL12RB2 + IL12RB1.
  IL23A activates the complex of IL12RB1 + IL23R.
  IFNB1 activates the complex of IFNAR2 + IFNAR1.
  101646902 [IFNW]/101647541 [IFNW]/101647857 [IFNW] activates the complex of IFNAR2 + IFNAR1.
  IFNE activates the complex of IFNAR2 + IFNAR1.
  IFNG activates the complex of IFNGR2 + IFNGR1.
  LTA activates TNFRSF1A, TNFRSF1B and LTBR.
  TNFSF14 activates LTBR and TNFRSF6B.
  TGFB1 is linked to the complex of TGFBR1 + TGFBR2 (relation type not given).
  TGFB2 is linked to the complex of TGFBR1 + TGFBR2 (relation type not given).
  TGFB3 is linked to the complex of TGFBR1 + TGFBR2 and the complex of ACVRL1 + TGFBR2 (relation type not given).
  BMP2 activates the complex of BMPR1A + ACVR2A, the complex of BMPR1A + ACVR2B, the complex of BMPR1A + BMPR2, the complex of ACVR2A + BMPR1B, the complex of BMPR1B + ACVR2B and the complex of BMPR2 + BMPR1B.
  BMP4 activates the complex of BMPR1A + ACVR2A, the complex of BMPR1A + ACVR2B, the complex of BMPR1A + BMPR2, the complex of ACVR2A + BMPR1B, the complex of BMPR1B + ACVR2B and the complex of BMPR2 + BMPR1B.
  GDF5 activates the complex of BMPR1A + ACVR2A, the complex of BMPR1A + ACVR2B, the complex of BMPR1A + BMPR2, the complex of ACVR2A + BMPR1B, the complex of BMPR1B + ACVR2B and the complex of BMPR2 + BMPR1B.
  GDF6 activates the complex of BMPR1A + ACVR2A, the complex of BMPR1A + ACVR2B, the complex of BMPR1A + BMPR2, the complex of ACVR2A + BMPR1B, the complex of BMPR1B + ACVR2B and the complex of BMPR2 + BMPR1B.
  CCL17 activates CCR4.
  CCL22 activates CCR4.
  CCL5 activates CCR4, 101649395 [CCR5], CCR3 and 101645205 [CCR1].
  PPBP activates 101657191 [CXCR2]/101658450 [CXCR2].
  101647415 [PF4] activates CXCR3.
  CXCL9 activates CXCR3.
  CXCL10 activates CXCR3.
  CXCL11 activates CXCR3.
  IL9 activates the complex of IL9R + IL2RG.
  IL15 activates the complex of IL15RA + IL2RG + IL2RB.
  IL21 activates the complex of IL21R + IL2RG.
  IL27/EBI3 activates the complex of IL27RA + IL6ST.
  IL31 activates the complex of IL31RA + OSMR.
  IL1A activates the complex of IL1RAP + IL1R1 and IL1R2.
  IL1B activates the complex of IL1RAP + IL1R1 and IL1R2.
  IL1RN activates IL1R2.
  IL1RN inhibits the complex of IL1RAP + IL1R1.
  IL36RN activates the complex of IL1RAP + IL36R.
  TNFSF15 activates TNFRSF6B and TNFRSF25.
  TNFSF10 activates TNFRSF10B.
  GDF2 is linked to the complex of ACVRL1 + ACVR2A and the complex of ACVRL1 + BMPR2 (relation type not given).
  BMP10 is linked to the complex of ACVRL1 + ACVR2A and the complex of ACVRL1 + BMPR2 (relation type not given).
  INHA is linked to ACVR2A and ACVR2B (relation type not given).
  BMP3 is linked to ACVR2B (relation type not given).
  BMP15 activates the complex of BMPR2 + BMPR1B.
  101645851 [CCL3] activates 101645205 [CCR1].
  101640373 [CCL14] activates 101645205 [CCR1].
  CXCL13 activates CXCR3 and CXCR5.
  CXCL12 activates CXCR4 and ACKR3.
  CXCL16 activates CXCR6.
  CLCF1 activates the complex of CNTFR + LIFR + IL6ST.
  CNTF activates the complex of CNTFR + LIFR + IL6ST.
  CTF1 activates the complex of LIFR + IL6ST.
  LIF activates the complex of LIFR + IL6ST.
  101640287 [IL36A] activates the complex of IL1RAP + IL36R.
  IL36G activates the complex of IL1RAP + IL36R.
  IL38 activates the complex of IL1RAP + IL36R.
  IL37 activates the complex of IL18RAP + IL18R1.
  IL18 activates the complex of IL18RAP + IL18R1.
  EDA activates EDAR.
  NGF activates NGFR.
  GDF11 is linked to the complex of TGFBR1 + ACVR2A, the complex of TGFBR1 + ACVR2B, the complex of ACVR1B + ACVR2A and the complex of ACVR1B + ACVR2B (relation type not given).
  CCL16 activates 101645205 [CCR1].
  IL5 activates the complex of IL5RA + CSF2RB.
  IL4 activates IL4R, the complex of IL13RA1 + IL4R and the complex of IL4R + IL13RA2.
  OSM activates the complex of LIFR + IL6ST.
  OSM activates the complex of OSMR + IL6ST.
  IL17A activates the complex of IL17RA + IL17RC.
  TNFSF11 activates TNFRSF11B and TNFRSF11A.
  TNFSF12 activates TNFRSF12A.
  CD70 activates CD27.
  INHBA is linked to the complex of ACVR1B + ACVR2A and the complex of ACVR1B + ACVR2B (relation type not given).
  INHBB is linked to the complex of ACVR1B + ACVR2A, the complex of ACVR1B + ACVR2B, the complex of ACVR1C + ACVR2A and the complex of ACVR1C + ACVR2B (relation type not given).
  GDF1 is linked to the complex of ACVR1B + ACVR2A, the complex of ACVR1B + ACVR2B, the complex of ACVR1C + ACVR2A and the complex of ACVR1C + ACVR2B (relation type not given).
  GDF3 is linked to the complex of ACVR1B + ACVR2A, the complex of ACVR1B + ACVR2B, the complex of ACVR1C + ACVR2A and the complex of ACVR1C + ACVR2B (relation type not given).
  NODAL is linked to the complex of ACVR1B + ACVR2A, the complex of ACVR1B + ACVR2B, the complex of ACVR1C + ACVR2A and the complex of ACVR1C + ACVR2B (relation type not given).
  MSTN activates the complex of TGFBR1 + ACVR2B and the complex of ACVR1B + ACVR2B.
  BMP5 activates the complex of ACVR2A + ACVR1, the complex of ACVR1 + ACVR2B, the complex of BMPR2 + ACVR1, the complex of BMPR1A + ACVR2A, the complex of BMPR1A + ACVR2B, the complex of BMPR1A + BMPR2, the complex of BMPR1B + ACVR2A, the complex of BMPR1B + ACVR2B and the complex of BMPR2 + BMPR1B.
  BMP6 activates the complex of ACVR2A + ACVR1, the complex of ACVR1 + ACVR2B, the complex of BMPR2 + ACVR1, the complex of BMPR1A + ACVR2A, the complex of BMPR1A + ACVR2B, the complex of BMPR1A + BMPR2, the complex of BMPR1B + ACVR2A, the complex of BMPR1B + ACVR2B and the complex of BMPR2 + BMPR1B.
  BMP7 activates the complex of ACVR2A + ACVR1, the complex of ACVR1 + ACVR2B, the complex of BMPR2 + ACVR1, the complex of BMPR1A + ACVR2A, the complex of BMPR1A + ACVR2B, the complex of BMPR1A + BMPR2, the complex of BMPR1B + ACVR2A, the complex of BMPR1B + ACVR2B and the complex of BMPR2 + BMPR1B.
  105978860 [BMP8]/115872746 [BMP8] activates the complex of ACVR2A + ACVR1, the complex of ACVR1 + ACVR2B, the complex of BMPR2 + ACVR1, the complex of BMPR1A + ACVR2A, the complex of BMPR1A + ACVR2B, the complex of BMPR1A + BMPR2, the complex of BMPR1B + ACVR2A, the complex of BMPR1B + ACVR2B and the complex of BMPR2 + BMPR1B.
  101641002 [CCL2]/101662141 [CCL2] activates 101644567 [CCR2].
  101662451 [CCL11] activates CCR3.
  CCL24 activates CCR3.
  101650865 [XCL] activates XCR1.
  IL10 activates the complex of IL10RB + IL10RA.
  IL19 activates the complex of IL20RA + IL20RB.
  IL17F activates the complex of IL17RA + IL17RC.
  IL17B activates IL17RB.
  IL17C activates IL17RE.
  CD40LG activates CD40.
  TNFSF9 activates TNFRSF9.
  TNFSF4 activates TNFRSF4.
  TNFSF18 activates TNFRSF18.
  GDF9/101639677 [GDF9] is linked to the complex of ACVR1B + BMPR2 (relation type not given).
  CCL27/115869391 [CCL27] activates 101644567 [CCR2], CCR3 and CCR10.
  CX3CL1 activates CX3CR1.
  EPO activates EPOR.
  101659532 [GH] activates GHR.
  PRL activates PRLR.
  THPO activates MPL.
  IL20 activates the complex of IL20RA + IL20RB and the complex of IL22RA1 + IL20RB.
  IL24 activates the complex of IL20RA + IL20RB and the complex of IL22RA1 + IL20RB.
  IL22 activates the complex of IL10RB + IL22RA1.
  IL26 activates the complex of IL20RA + IL10RB.
  IL25 activates the complex of IL17RB + IL17RA.
  IL16 activates CD4.
  105978190 [TNFSF13] activates TNFRSF17 and TNFRSF13B.
  TNFSF13B activates TNFRSF17, TNFRSF13B and TNFRSF13C.
  AMH is linked to the complex of ACVR1 + AMHR2 and the complex of BMPR1A + AMHR2 (relation type not given).
  CSF3 activates CSF3R.
  LEP activates LEPR.
  101642172 [IFNL2_3]/101664359 [IFNL2_3]/101664677 [IFNL2_3] activates the complex of IL10RB + IFNLR1.
  IL34 activates CSF1R.
  CSF1 activates CSF1R.

## Genes
  BMP5 (101637996): bone morphogenetic protein 5 [K04663]
  101638057: C-X-C motif chemokine 5/6 [K05506]
  CXCR3 (101638132): C-X-C chemokine receptor type 3 [K04188]
  OSM (101638351): oncostatin-M [K05418]
  IL15RA (101638625): interleukin-15 receptor subunit alpha [K05074]
  IL1A (101638698): interleukin-1 alpha [K04383]
  INHA (101638886): inhibin alpha chain [K05500]
  IL2RA (101638943): interleukin-2 receptor subunit alpha [K05068]
  CSF2RB (101639189): cytokine receptor common subunit beta [K04738]
  IL1B (101639333): interleukin-1 beta [K04519]
  IFNAR2 (101639566): interferon alpha/beta receptor 2 isoform X1 [K05131]
  IL37 (101639659): interleukin-37 [K05485]
  101639677: growth differentiation factor 9 [K22673]
  TGFB2 (101639819): transforming growth factor beta-2 proprotein isoform X2 [K13376]
  IL10RB (101639885): interleukin-10 receptor subunit beta isoform X1 [K05135]
  CCL16 (101640062): C-C motif chemokine 16 [K21093]
  ACVRL1 (101640088): serine/threonine-protein kinase receptor R3 isoform X1 [K13594; EC 2.7.11.30]
  CXCL14 (101640105): C-X-C motif chemokine 14 [K10033]
  IL36RN (101640190): interleukin-36 receptor antagonist protein [K05483]
  IFNAR1 (101640204): interferon alpha/beta receptor 1 [K05130]
  CD70 (101640227): CD70 antigen [K05470]
  TNFSF13B (101640272): tumor necrosis factor ligand superfamily member 13B [K05476]
  101640287: interleukin 36 alpha [K05484]
  101640373: C-C motif chemokine 14 [K21092]
  AMH (101640427): muellerian-inhibiting factor [K04665]
  IL38 (101640505): interleukin-1 family member 10 [K05488]
  CXCL10 (101640576): C-X-C motif chemokine 10 [K12671]
  TNFRSF10B (101640596): LOW QUALITY PROTEIN: tumor necrosis factor receptor superfamily member 10B [K04722]
  IL1RN (101640597): interleukin-1 receptor antagonist protein isoform X1 [K05481]
  IL9 (101640724): interleukin-9 [K05432]
  IFNGR2 (101640830): interferon gamma receptor 2 [K05133]
  TNFSF9 (101640854): tumor necrosis factor ligand superfamily member 9 [K05472]
  CXCL11 (101640890): C-X-C motif chemokine 11 isoform X1 [K12672]
  101641002: C-C motif chemokine 2 [K14624]
  TNFRSF4 (101641110): tumor necrosis factor receptor superfamily member 4 [K05142]
  GDF11 (101641282): growth/differentiation factor 11 [K22679]
  ACVR2A (101641411): activin receptor type-2A isoform X2 [K04670; EC 2.7.11.30]
  TNFRSF18 (101641418): tumor necrosis factor receptor superfamily member 18 [K05154]
  BMPR2 (101641503): bone morphogenetic protein receptor type-2 [K04671; EC 2.7.11.30]
  IL12A (101641618): interleukin-12 subunit alpha [K05406]
  IL16 (101641745): pro-interleukin-16 isoform X1 [K22628]
  IL11RA (101641973): interleukin-11 receptor subunit alpha isoform X1 [K05056]
  TNFSF4 (101642049): tumor necrosis factor ligand superfamily member 4 [K05469]
  101642172: interferon lambda 2/3 [K22669]
  CCL27 (101642285): C-C motif chemokine 27 [K16598]
  TNFSF18 (101642366): tumor necrosis factor ligand superfamily member 18 isoform X1 [K05479]
  TGFB3 (101642513): transforming growth factor beta-3 proprotein [K13377]
  IFNGR1 (101642657): interferon gamma receptor 1 [K05132]
  IL12RB1 (101642724): LOW QUALITY PROTEIN: interleukin-12 receptor subunit beta-1 [K05063]
  IL7 (101642813): interleukin-7 [K05431]
  CCL19 (101642906): C-C motif chemokine 19 [K05512]
  CCL21 (101643222): C-C motif chemokine 21 [K16062]
  IL13RA1 (101643421): interleukin-13 receptor subunit alpha-1 [K05076]
  IL23R (101643462): interleukin-23 receptor [K05065]
  IL20RA (101643592): interleukin-20 receptor subunit alpha [K05136]
  101643760: tumor necrosis factor receptor superfamily member 21-like [K05157]
  CXCL12 (101643882): stromal cell-derived factor 1 [K10031]
  IL26 (101644009): interleukin-26 [K05446]
  IL27 (101644043): interleukin-27 subunit alpha [K22629]
  IL6 (101644240): interleukin-6 [K05405]
  MPL (101644318): thrombopoietin receptor [K05082]
  IFNG (101644328): interferon gamma [K04687]
  RELT (101644374): tumor necrosis factor receptor superfamily member 19L [K05156]
  101644567: C-C chemokine receptor type 2 [K04177]
  CCR3 (101644890): C-C chemokine receptor type 3 [K04178]
  CCR7 (101645004): C-C chemokine receptor type 7 [K04182]
  101645205: C-C chemokine receptor type 1 [K04176]
  TNFRSF13B (101645451): tumor necrosis factor receptor superfamily member 13B [K05150]
  IL9R (101645526): interleukin-9 receptor [K05073]
  CCL5 (101645531): C-C motif chemokine 5 [K12499]
  IL20RB (101645663): interleukin-20 receptor subunit beta isoform X1 [K05137]
  101645851: C-C motif chemokine 3 [K05408]
  AMHR2 (101645913): anti-Muellerian hormone type-2 receptor isoform X1 [K04672; EC 2.7.11.30]
  LEPR (101646118): leptin receptor isoform X1 [K05062]
  101646163: C-C motif chemokine 4 [K12964]
  CLCF1 (101646200): cardiotrophin-like cytokine factor 1 [K05421]
  THPO (101646517): thrombopoietin isoform X1 [K06854]
  TNFSF15 (101646613): tumor necrosis factor ligand superfamily member 15 isoform X1 [K05478]
  BMP3 (101646673): bone morphogenetic protein 3 [K05496]
  IL6ST (101646676): interleukin-6 receptor subunit beta isoform X2 [K05060]
  101646902: interferon omega [K05440]
  IL7R (101647050): interleukin-7 receptor subunit alpha [K05072]
  PPBP (101647092): platelet basic protein [K10029]
  GDF2 (101647294): growth/differentiation factor 2 [K05503]
  PRLR (101647370): prolactin receptor [K05081]
  101647415: platelet factor 4 [K05407]
  IL31RA (101647416): interleukin-31 receptor subunit alpha [K22630]
  IL21R (101647537): interleukin-21 receptor [K05075]
  101647541: interferon omega [K05440]
  CNTFR (101647560): ciliary neurotrophic factor receptor subunit alpha isoform X1 [K05059]
  101647727: C-X-C motif chemokine 1/2/3 [K05505]
  IL4R (101647853): interleukin-4 receptor subunit alpha isoform X1 [K05071]
  101647857: interferon omega [K05440]
  IL17B (101647885): interleukin-17B [K05490]
  CCL24 (101647944): C-C motif chemokine 24 isoform X1 [K21097]
  101648039: C-X-C motif chemokine 1/2/3 [K05505]
  IFNE (101648172): interferon epsilon [K05442]
  MSTN (101648240): growth/differentiation factor 8 [K05497]
  GDF1 (101648361): embryonic growth/differentiation factor 1 [K05495]
  TNFRSF21 (101648502): tumor necrosis factor receptor superfamily member 21 [K05157]
  BMP2 (101648616): bone morphogenetic protein 2 [K21283]
  TNFRSF9 (101648773): tumor necrosis factor receptor superfamily member 9 [K05146]
  CX3CR1 (101648880): CX3C chemokine receptor 1 [K04192]
  101649395: C-C chemokine receptor type 5 [K04180]
  CSF3 (101649734): granulocyte colony-stimulating factor [K05423]
  CSF1R (101650070): macrophage colony-stimulating factor 1 receptor [K05090; EC 2.7.10.1]
  IL10 (101650414): interleukin-10 [K05443]
  GDF3 (101650420): growth/differentiation factor 3 [K22672]
  IL12B (101650484): interleukin-12 subunit beta [K05425]
  GDF6 (101650492): growth/differentiation factor 6 [K20012]
  IFNB1 (101650550): interferon beta [K05415]
  TNFRSF17 (101650665): tumor necrosis factor receptor superfamily member 17 [K05153]
  TNFRSF19 (101650705): tumor necrosis factor receptor superfamily member 19 [K05155]
  IL17RB (101650709): interleukin-17 receptor B [K05165]
  CXCL16 (101650718): C-X-C motif chemokine 16 [K10035]
  IL19 (101650725): interleukin-19 [K05444]
  101650862: interferon alpha [K05414]
  101650865: C motif chemokine [K05507]
  XCR1 (101650957): chemokine XC receptor 1 [K04193]
  TGFB1 (101650988): transforming growth factor beta-1 proprotein [K13375]
  IL20 (101651033): interleukin-20 [K22667]
  IL24 (101651333): interleukin-24 [K22668]
  RELL1 (101651474): RELT-like protein 1 [K26541]
  CCR9 (101651571): C-C chemokine receptor type 9 [K04184]
  TNFRSF25 (101651579): tumor necrosis factor receptor superfamily member 25 [K05160]
  IL11 (101651733): interleukin-11 [K05417]
  IL17RC (101651757): interleukin-17 receptor C [K05166]
  LIF (101651949): leukemia inhibitory factor [K05419]
  IL15 (101652010): interleukin-15 isoform X3 [K05433]
  IL17RE (101652069): interleukin-17 receptor E [K05168]
  TGFBR1 (101652427): TGF-beta receptor type-1 [K04674; EC 2.7.11.30]
  TNFSF12 (101652439): tumor necrosis factor ligand superfamily member 12 [K05474]
  RELL2 (101652441): RELT-like protein 2 [K26541]
  EDAR (101652711): tumor necrosis factor receptor superfamily member EDAR [K05162]
  IL27RA (101652788): interleukin-27 receptor subunit alpha [K19598]
  CD40LG (101653603): CD40 ligand [K03161]
  INHBE (101653636): inhibin beta E chain [K22689]
  IL34 (101653663): interleukin-34 isoform X1 [K22633]
  IL4 (101653709): interleukin-4 [K05430]
  BMP4 (101653730): bone morphogenetic protein 4 [K04662]
  BMPR1A (101653795): bone morphogenetic protein receptor type-1A [K04673; EC 2.7.11.30]
  IL17D (101653828): interleukin-17D [K05492]
  INHBC (101653943): inhibin beta C chain [K22688]
  BMP7 (101653945): bone morphogenetic protein 7 [K16621]
  CXCR5 (101654019): C-X-C chemokine receptor type 5 [K04190]
  EBI3 (101654036): interleukin-27 subunit beta [K24476]
  CXCL9 (101654279): C-X-C motif chemokine 9 [K05416]
  LTA (101654325): lymphotoxin-alpha [K05468]
  TNF (101654642): tumor necrosis factor [K03156]
  BMP6 (101654643): bone morphogenetic protein 6 [K16620]
  GDF9 (101654851): growth/differentiation factor 9 [K22673]
  ACVR1 (101655034): activin receptor type-1 [K04675; EC 2.7.11.30]
  TNFSF10 (101655233): tumor necrosis factor ligand superfamily member 10 [K04721]
  CXCL17 (101655373): C-X-C motif chemokine 17 [K22627]
  CSF3R (101655661): granulocyte colony-stimulating factor receptor [K05061]
  CNTF (101655814): LOW QUALITY PROTEIN: ciliary neurotrophic factor [K05420]
  ACVR1C (101656476): activin receptor type-1C isoform X1 [K13568; EC 2.7.11.30]
  CCL17 (101656998): C-C motif chemokine 17 [K21083]
  101657191: C-X-C chemokine receptor type 2 [K05050]
  IL2RG (101657280): LOW QUALITY PROTEIN: cytokine receptor common subunit gamma [K05070]
  CX3CL1 (101657308): fractalkine [K05508]
  TNFRSF1A (101657422): tumor necrosis factor receptor superfamily member 1A [K03158]
  CSF1 (101657479): LOW QUALITY PROTEIN: macrophage colony-stimulating factor 1 [K05453]
  GHR (101657488): growth hormone receptor [K05080]
  CCL22 (101657613): C-C motif chemokine 22 [K21095]
  BMP15 (101657649): bone morphogenetic protein 15 [K05498]
  TNFRSF13C (101657801): tumor necrosis factor receptor superfamily member 13C [K05151]
  PRL (101657861): prolactin [K05439]
  CXCL13 (101658019): C-X-C motif chemokine 13 [K10032]
  CCR10 (101658040): C-C chemokine receptor type 10 [K04185]
  LTBR (101658048): tumor necrosis factor receptor superfamily member 3 [K03159]
  CXCR1 (101658132): C-X-C chemokine receptor type 1 [K04175]
  IL2 (101658181): interleukin-2 [K05429]
  NGF (101658298): beta-nerve growth factor [K02582]
  INHBA (101658362): inhibin beta A chain [K04667]
  CD27 (101658364): CD27 antigen [K05144]
  TNFSF8 (101658394): tumor necrosis factor ligand superfamily member 8 [K05471]
  IL10RA (101658397): interleukin-10 receptor subunit alpha [K05134]
  OSMR (101658420): oncostatin-M-specific receptor subunit beta isoform X1 [K05057]
  101658450: C-X-C chemokine receptor type 2-like [K05050]
  IL17C (101658470): interleukin-17C [K05491]
  IL21 (101658502): interleukin-21 [K05434]
  CCR8 (101658811): C-C chemokine receptor type 8 [K04183]
  CXCR4 (101658890): C-X-C chemokine receptor type 4 [K04189]
  IL5RA (101658950): interleukin-5 receptor subunit alpha [K05067]
  IFNLR1 (101658987): interferon lambda receptor 1 [K05140]
  IL17F (101659041): interleukin-17F [K05494]
  TNFRSF11B (101659058): tumor necrosis factor receptor superfamily member 11B [K05148]
  LIFR (101659067): leukemia inhibitory factor receptor [K05058]
  EPOR (101659086): erythropoietin receptor [K05079]
  IL18RAP (101659300): LOW QUALITY PROTEIN: interleukin-18 receptor accessory protein [K05174]
  IL22RA1 (101659305): interleukin-22 receptor subunit alpha-1 [K05138]
  IL17A (101659356): interleukin-17A [K05489]
  101659532: growth hormone [K05438]
  IL18R1 (101659612): interleukin-18 receptor 1 [K05173]
  TNFSF11 (101659751): tumor necrosis factor ligand superfamily member 11 [K05473]
  IL33R (101659926): interleukin-1 receptor-like 1 [K05171]
  BMP10 (101659959): bone morphogenetic protein 10 [K22670]
  GDF5 (101660100): growth/differentiation factor 5 [K04664]
  IL12RB2 (101660111): interleukin-12 receptor subunit beta-2 [K05064]
  ACVR1B (101660173): activin receptor type-1B [K13567; EC 2.7.11.30]
  IL5 (101660295): interleukin-5 [K05428]
  IL22 (101660332): interleukin-22 [K05445]
  LEP (101660471): leptin [K05424]
  IL25 (101660515): interleukin-25 [K05493]
  IL36R (101660553): interleukin-1 receptor-like 2 [K05172]
  TGFBR2 (101660774): TGF-beta receptor type-2 [K04388; EC 2.7.11.30]
  IL13RA2 (101660798): interleukin-13 receptor subunit alpha-2 [K05077]
  IL1R1 (101660872): interleukin-1 receptor type 1 isoform X1 [K04386]
  IL1R2 (101661183): interleukin-1 receptor type 2 [K04387]
  CD4 (101661201): T-cell surface glycoprotein CD4 [K06454]
  IL23A (101661380): interleukin-23 subunit alpha [K05426]
  BMPR1B (101661401): bone morphogenetic protein receptor type-1B isoform X2 [K13578; EC 2.7.11.30]
  CTF1 (101661409): cardiotrophin-1 [K24382]
  TNFSF14 (101661569): tumor necrosis factor ligand superfamily member 14 isoform X1 [K05477]
  IL6R (101661680): interleukin-6 receptor subunit alpha [K05055]
  ACKR3 (101661706): atypical chemokine receptor 3 [K04304]
  IL17RA (101661739): interleukin-17 receptor A [K05164]
  101662141: C-C motif chemokine 2 [K14624]
  ACVR2B (101662149): activin receptor type-2B [K13596; EC 2.7.11.30]
  TNFRSF1B (101662341): tumor necrosis factor receptor superfamily member 1B [K05141]
  NGFR (101662350): tumor necrosis factor receptor superfamily member 16 [K02583]
  INHBB (101662370): inhibin beta B chain [K22687]
  101662451: C-C motif chemokine 11 [K16597]
  IL31 (101662465): interleukin-31 [K22631]
  TNFRSF11A (101662753): tumor necrosis factor receptor superfamily member 11A [K05147]
  CCL1 (101662772): C-C motif chemokine 1 [K05514]
  IL1RAP (101662924): interleukin 1 receptor accessory protein [K04723]
  CCR4 (101662977): C-C chemokine receptor type 4 [K04179]
  EDA (101663170): ectodysplasin-A [K05480]
  CCR6 (101663291): C-C chemokine receptor type 6 [K04181]
  NODAL (101663598): nodal homolog [K04666]
  EPO (101663716): erythropoietin [K05437]
  IL2RB (101664105): interleukin-2 receptor subunit beta [K05069]
  TNFRSF12A (101664241): tumor necrosis factor receptor superfamily member 12A [K05149]
  101664359: interferon lambda 2/3 [K22669]
  CXCL8 (101664548): interleukin-8 [K10030]
  ACKR4 (101664616): atypical chemokine receptor 4 [K04186]
  101664677: interferon lambda 2/3 [K22669]
  105978190: tumor necrosis factor ligand superfamily member 13-like [K05475]
  IL18 (105978242): interleukin-18 [K05482]
  CXCR6 (105978770): C-X-C chemokine receptor type 6 [K04191]
  105978860: bone morphogenetic protein 8 [K16622]
  115869391: C-C motif chemokine 27 [K16598]
  115872746: bone morphogenetic protein 8 [K16622]
  IL36G (123521347): interleukin-36 gamma isoform X1 [K05487]
  CD40 (123522305): tumor necrosis factor receptor superfamily member 5 [K03160]
  TNFRSF6B (123522472): tumor necrosis factor receptor superfamily member 6B [K05143]
  123522712: interleukin 6 [K05405]
